# RNA polymerase - Fusobacterium polymorphum
KEGG pathway fpol03020
Organism: Fusobacterium polymorphum (Prokaryotes > Bacteria > Fusobacteriota > Fusobacterium)
Genes are placed on KEGG's reference pathway by orthology. The organism may not use every step.
Class: Genetic Information Processing > Transcription

## Genes
- rpoB (ERS445057_00086): DNA-directed RNA polymerase subunit beta [K03043; EC 2.7.7.6]
- rpoC (ERS445057_00087): DNA-directed RNA polymerase subunit beta' [K03046; EC 2.7.7.6]
- rpoA (ERS445057_00906): DNA-directed RNA polymerase subunit alpha [K03040; EC 2.7.7.6]
- ERS445057_00090: DNA-directed RNA polymerase subunit omega [K03060; EC 2.7.7.6]
